A KEGG organism pathway
Organism: Aureliella helgolandensis (Prokaryotes > Bacteria > Planctomycetota > Aureliella)
Derived from the reference map by orthology, which does not show that the pathway is active here.

Reaction sequence 1:
1) UMP <=> UDP. ATP + UMP <=> ADP + UDP (R00158, EC 2.7.4.14, 2.7.4.22). Catalysed by uridylate kinase: pyrH (Q31a_19810); UMP-CMP kinase: adk_2 (Q31a_48850).
2) UDP <=> UTP. ATP + UDP <=> ADP + UTP (R00156, EC 2.7.4.6). Catalysed by nucleoside-diphosphate kinase: ndkA (Q31a_31450).
3) UTP => CTP. ATP + UTP + Ammonia <=> ADP + Orthophosphate + CTP (R00571, EC 6.3.4.2). Catalysed by CTP synthase: pyrG (Q31a_64640). Alternatively: ATP + UTP + L-Glutamine + H2O <=> ADP + Orthophosphate + CTP + L-Glutamate (R00573, EC 6.3.4.2). Catalysed by CTP synthase: pyrG.
4) CTP <=> CDP. ATP + CDP <=> ADP + CTP (R00570, EC 2.7.4.6). Catalysed by nucleoside-diphosphate kinase: ndkA.

Reaction sequence 2:
1) L-Glutamine => Carbamoyl phosphate. 2 ATP + L-Glutamine + HCO3- + H2O <=> 2 ADP + Orthophosphate + L-Glutamate + Carbamoyl phosphate (R00575, EC 6.3.5.5). Catalysed by carbamoyl-phosphate synthase large subunit: carB (Q31a_15500); carbamoyl-phosphate synthase small subunit: carA (Q31a_16150).
2) Carbamoyl phosphate => N-Carbamoyl-L-aspartate. Carbamoyl phosphate + L-Aspartate <=> Orthophosphate + N-Carbamoyl-L-aspartate (R01397, EC 2.1.3.2). Catalysed by aspartate carbamoyltransferase catalytic subunit: pyrB_2 (Q31a_62610), pyrB_1 (Q31a_46760).
3) N-Carbamoyl-L-aspartate <=> (S)-Dihydroorotate. (S)-Dihydroorotate + H2O <=> N-Carbamoyl-L-aspartate (R01993, EC 3.5.2.3). Catalysed by dihydroorotase: pyrC (Q31a_62600), allB (Q31a_04240).
4) (S)-Dihydroorotate <=> Orotate. (S)-Dihydroorotate + Fumarate <=> Orotate + Succinate (R01867, EC 1.3.98.1). Catalysed by dihydroorotate dehydrogenase (fumarate): pyrDB_2 (Q31a_48380), pyrDB_1 (Q31a_47690). Alternatively: (S)-Dihydroorotate + NAD+ <=> Orotate + H+ + NADH (R01869, EC 1.3.1.14). Catalysed by dihydroorotate dehydrogenase electron transfer subunit: pyrK (Q31a_60140); dihydroorotate dehydrogenase (NAD+) catalytic subunit: pyrD (Q31a_09490).
5) Orotate + 5-Phospho-alpha-D-ribose 1-diphosphate <=> Orotidine 5'-phosphate. Orotidine 5'-phosphate + Diphosphate <=> Orotate + 5-Phospho-alpha-D-ribose 1-diphosphate (R01870, EC 2.4.2.10). Catalysed by orotate phosphoribosyltransferase: pyrE (Q31a_23460).
6) Orotidine 5'-phosphate => UMP. Orotidine 5'-phosphate <=> UMP + CO2 (R00965, EC 4.1.1.23). Catalysed by orotidine-5'-phosphate decarboxylase: Q31a_46170.

Reaction sequence 3 (genes listed for only part of it):
1) UDP => dUDP. dUDP + Thioredoxin disulfide + H2O <=> Thioredoxin + UDP (R02018, EC 1.17.4.1). Catalysed by ribonucleoside-diphosphate reductase alpha chain: nrdJ (Q31a_30540).
2) dUDP <=> dUTP. ATP + dUDP <=> ADP + dUTP (R02331, EC 2.7.4.6). Catalysed by nucleoside-diphosphate kinase: ndkA.
3) dUTP => dUMP. Reaction R02100. No gene is listed for this step.
4) dUMP => dTMP. dUMP + 5,10-Methylenetetrahydrofolate <=> Dihydrofolate + dTMP (R02101, EC 2.1.1.45). Catalysed by thymidylate synthase: thyA2 (Q31a_32310).
5) dTMP => dTDP. ATP + dTMP <=> ADP + dTDP (R02094, EC 2.7.4.9). Catalysed by dTMP kinase: tmk (Q31a_28080).
6) dTDP <=> dTTP. ATP + dTDP <=> ADP + dTTP (R02093, EC 2.7.4.6). Catalysed by nucleoside-diphosphate kinase: ndkA.

Reaction sequence 4:
1) ADP => dADP. dADP + Thioredoxin disulfide + H2O <=> Thioredoxin + ADP (R02017, EC 1.17.4.1). Catalysed by ribonucleoside-diphosphate reductase alpha chain: nrdJ.
2) dADP => dATP. ATP + dADP <=> ADP + dATP (R01137, EC 2.7.4.6). Catalysed by nucleoside-diphosphate kinase: ndkA.
3) New starting compound: GDP => dGDP. dGDP + Thioredoxin disulfide + H2O <=> GDP + Thioredoxin (R02019, EC 1.17.4.1). Catalysed by ribonucleoside-diphosphate reductase alpha chain: nrdJ.
4) dGDP => dGTP. ATP + dGDP <=> ADP + dGTP (R01857, EC 2.7.4.6). Catalysed by nucleoside-diphosphate kinase: ndkA.
5) New starting compound: CDP => dCDP. dCDP + Thioredoxin disulfide + H2O <=> Thioredoxin + CDP (R02024, EC 1.17.4.1). Catalysed by ribonucleoside-diphosphate reductase alpha chain: nrdJ.
6) dCDP <=> dCTP. ATP + dCDP <=> ADP + dCTP (R02326, EC 2.7.4.6). Catalysed by nucleoside-diphosphate kinase: ndkA.
7) New starting compound: UDP => dUDP. Reaction R02018 (nrdJ), as in step 1 of reaction sequence 3.
8) dUDP <=> dUTP. Reaction R02331 (ndkA), as in step 2 of reaction sequence 3.

Further reactions:
* 3-Ureidopropionate => beta-Alanine. 3-Ureidopropionate + H2O <=> beta-Alanine + CO2 + Ammonia (R00905, EC 3.5.1.6). Catalysed by beta-ureidopropionase: Q31a_01050.
* (R)-3-Ureidoisobutyrate => (R)-3-Amino-2-methylpropanoate. (R)-3-Ureidoisobutyrate + H2O <=> (R)-3-Amino-2-methylpropanoate + CO2 + Ammonia (R04666, EC 3.5.1.6). Catalysed by beta-ureidopropionase: Q31a_01050.
* UMP => Uridine. UMP + H2O <=> Uridine + Orthophosphate (R00963, EC 3.1.3.5). Catalysed by 5'-nucleotidase: nagD (Q31a_62090); 5'/3'-nucleotidase: surE (Q31a_20390).
* dUMP => dUDP. ATP + dUMP <=> ADP + dUDP (R02098, EC 2.7.4.9). Catalysed by dTMP kinase: tmk.
* dUMP => Deoxyuridine. dUMP + H2O <=> Deoxyuridine + Orthophosphate (R02102, EC 3.1.3.5, 3.1.3.89). Catalysed by 5'-nucleotidase: nagD; 5'/3'-nucleotidase: surE; 5'-nucleotidase: Q31a_11680, Q31a_17560.
* Deoxyuridine <=> Uracil. Deoxyuridine + Orthophosphate <=> Uracil + 2-Deoxy-D-ribose 1-phosphate (R02484, EC 2.4.2.4). Catalysed by thymidine phosphorylase: pdp (Q31a_39890).
* dTMP => Thymidine. dTMP + H2O <=> Thymidine + Orthophosphate (R01569, EC 3.1.3.5, 3.1.3.89). Catalysed by 5'-nucleotidase: nagD; 5'/3'-nucleotidase: surE; 5'-nucleotidase: Q31a_11680, Q31a_17560.
* Thymidine <=> Thymine + 2-Deoxy-D-ribose 1-phosphate. Thymidine + Orthophosphate <=> Thymine + 2-Deoxy-D-ribose 1-phosphate (R01570, EC 2.4.2.4). Catalysed by thymidine phosphorylase: pdp.
* dTTP => dTMP. dTTP + H2O <=> dTMP + Diphosphate (R11323, EC 3.6.1.-). Catalysed by nucleoside triphosphate pyrophosphatase: yhdE (Q31a_58920).
* UTP => UMP. UTP + H2O <=> UMP + Diphosphate (R00662, EC 3.6.1.-). Catalysed by nucleoside triphosphate pyrophosphatase: yhdE.
* CTP => CMP. CTP + H2O <=> CMP + Diphosphate (R00515, EC 3.6.1.-). Catalysed by nucleoside triphosphate pyrophosphatase: yhdE.
* CMP => Cytidine. CMP + H2O <=> Cytidine + Orthophosphate (R00511, EC 3.1.3.5). Catalysed by 5'-nucleotidase: nagD; 5'/3'-nucleotidase: surE.
* CMP <=> CDP. ATP + CMP <=> ADP + CDP (R00512, EC 2.7.4.14, 2.7.4.25). Catalysed by CMP/dCMP kinase: cmk (Q31a_27450); UMP-CMP kinase: adk_2.
* dCMP => Deoxycytidine. dCMP + H2O <=> Deoxycytidine + Orthophosphate (R01664, EC 3.1.3.5, 3.1.3.89). Catalysed by 5'-nucleotidase: nagD; 5'/3'-nucleotidase: surE; 5'-nucleotidase: Q31a_11680, Q31a_17560.
* dCMP <=> dCDP. ATP + dCMP <=> ADP + dCDP (R01665, EC 2.7.4.14, 2.7.4.25). Catalysed by CMP/dCMP kinase: cmk; UMP-CMP kinase: adk_2.
* 2'-Deoxy-5-hydroxymethylcytidine-5'-diphosphate => 2'-Deoxy-5-hydroxymethylcytidine-5'-triphosphate. 2'-Deoxy-5-hydroxymethylcytidine-5'-diphosphate + ATP <=> 2'-Deoxy-5-hydroxymethylcytidine-5'-triphosphate + ADP (R00139, EC 2.7.4.6). Catalysed by nucleoside-diphosphate kinase: ndkA.
* Deoxycytidine => Deoxyuridine. Deoxycytidine + H2O <=> Deoxyuridine + Ammonia (R02485, EC 3.5.4.5). Catalysed by cytidine deaminase: cdd (Q31a_37540).
* dCTP => dUTP. dCTP + H2O <=> dUTP + Ammonia (R02325, EC 3.5.4.13). Catalysed by dCTP deaminase: dcd (Q31a_27480).
* Cytidine => Uridine. Cytidine + H2O <=> Uridine + Ammonia (R01878, EC 3.5.4.5). Catalysed by cytidine deaminase: cdd.
* CTP => 3',5'-Cyclic CMP. CTP <=> 3',5'-Cyclic CMP + Diphosphate (R00574, EC 4.6.1.6). Catalysed by cytidylate cyclase: Q31a_44040.
* P1,P4-Bis(5'-uridyl) tetraphosphate => UTP. P1,P4-Bis(5'-uridyl) tetraphosphate + H2O <=> UTP + UMP (R00969, EC 3.6.1.17). Catalysed by bis(5'-nucleosidyl)-tetraphosphatase: Q31a_62270.
* 2',3'-Cyclic UMP => 3'-UMP. 2',3'-Cyclic UMP + H2O <=> 3'-UMP (R03538, EC 3.1.4.16). Catalysed by 2',3'-cyclic-nucleotide 2'-phosphodiesterase: Q31a_24330.
* 3'-UMP => Uridine. 3'-UMP + H2O <=> Uridine + Orthophosphate (R01877, EC 3.1.3.6). Catalysed by 5'/3'-nucleotidase: surE.
* 2',3'-Cyclic CMP => 3'-CMP. 2',3'-Cyclic CMP + H2O <=> 3'-CMP (R03929, EC 3.1.4.16). Catalysed by 2',3'-cyclic-nucleotide 2'-phosphodiesterase: Q31a_24330.
* 3'-CMP => Cytidine. 3'-CMP + H2O <=> Cytidine + Orthophosphate (R02370, EC 3.1.3.6). Catalysed by 5'/3'-nucleotidase: surE.

This pathway is Pyrimidine metabolism - Aureliella helgolandensis.
KEGG pathway ahel00240
Class: Metabolism > Nucleotide metabolism

Modules complete in this genome:
* Pyrimidine ribonucleotide biosynthesis, UMP => UDP/UTP,CDP/CTP (M00052)
